Molybdopterin biosynthesis in Desulfovibrio intestinalis

Class: Cofactor biosynthesis. Proteins placed by automatic annotation (unreviewed entries).

Member: molybdopterin synthase (EC 2.8.1.12). Genes: HNQ38_001408 (A0A7W8C0E8)
  2 [molybdopterin-synthase sulfur-carrier protein]-C-terminal-Gly-aminoethanethioate + cyclic pyranopterin phosphate + H2O = molybdopterin + 2 [molybdopterin-synthase sulfur-carrier protein]-C-terminal Gly-Gly + 2 H(+) [RHEA:26333]
Member: molybdopterin molybdotransferase (EC 2.10.1.1). Genes: HNQ38_000122 (A0A7W8C0C6), HNQ38_000407 (A0A7W8C0X8), HNQ38_001783 (A0A7W8C2J0), HNQ38_001782 (A0A7W8C3C7)
  adenylyl-molybdopterin + molybdate = Mo-molybdopterin + AMP + H(+) [RHEA:35047]
Member: GTP 3',8-cyclase (EC 4.1.99.22). Genes: HNQ38_000562 (A0A7W8C1K3)
  GTP + AH2 + S-adenosyl-L-methionine = (8S)-3',8-cyclo-7,8-dihydroguanosine 5'-triphosphate + 5'-deoxyadenosine + L-methionine + A + H(+) [RHEA:49576]
Member: cyclic pyranopterin monophosphate synthase (EC 4.6.1.17). Genes: moaC (HNQ38_001210, A0A7W8C032)
  (8S)-3',8-cyclo-7,8-dihydroguanosine 5'-triphosphate = cyclic pyranopterin phosphate + diphosphate [RHEA:49580]
Other members. Genes: HNQ38_001279 (A0A7W8C0U4), HNQ38_001471 (A0A7W8FE50)
